# RNA processing > pre-mRNA splicing > U1/U2/U4/U5-associated Sm accessory ribonucleoprotein complex > component Sm-D3

Organism: Avicennia marina
Source: MapMan bin assignment (PLAZA 5.0)

Genes assigned to this bin (2):
- MSTRG.6449
- MSTRG.26110

Identifier: 16.2.2.4
Parent bin: RNA processing > pre-mRNA splicing > U1/U2/U4/U5-associated Sm accessory ribonucleoprotein complex
